Pathway: Glycolysis / Gluconeogenesis - Aquipluma nitroreducens
KEGG pathway anf00010
Organism: Aquipluma nitroreducens (Prokaryotes > Bacteria > Bacteroidota > Aquipluma)
Genes are placed on KEGG's reference pathway by orthology. The organism may not use every step.
Class: Metabolism > Carbohydrate metabolism

[Glycolysis (Embden-Meyerhof pathway), glucose => pyruvate (module M00001, complete in this genome)]
Step 1: alpha-D-Glucose => alpha-D-Glucose 6-phosphate. ATP + alpha-D-Glucose <=> ADP + alpha-D-Glucose 6-phosphate (R01786, EC 2.7.1.1, 2.7.1.2). Catalysed by hexokinase: AQPE_4485; glucokinase: AQPE_2661.
Step 2: alpha-D-Glucose 6-phosphate <=> D-Fructose 6-phosphate (R13199, EC 5.3.1.9). Catalysed by glucose-6-phosphate isomerase: AQPE_3509.
Step 3: D-Fructose 6-phosphate => D-Fructose 1,6-bisphosphate. ATP + D-Fructose 6-phosphate <=> ADP + D-Fructose 1,6-bisphosphate (R00756, EC 2.7.1.11). Catalysed by 6-phosphofructokinase 1: AQPE_4832; ATP-dependent phosphofructokinase / diphosphate-dependent phosphofructokinase: AQPE_1367.
Step 4: D-Fructose 1,6-bisphosphate <=> Glycerone phosphate + D-Glyceraldehyde 3-phosphate (R01068, EC 4.1.2.13). Catalysed by fructose-bisphosphate aldolase, class II: AQPE_3456, AQPE_3457.
Step 5: Glycerone phosphate <=> D-Glyceraldehyde 3-phosphate. D-Glyceraldehyde 3-phosphate <=> Glycerone phosphate (R01015, EC 5.3.1.1). Catalysed by triosephosphate isomerase (TIM): AQPE_4799.
Step 6: D-Glyceraldehyde 3-phosphate <=> 3-Phospho-D-glyceroyl phosphate. D-Glyceraldehyde 3-phosphate + Orthophosphate + NAD+ <=> 3-Phospho-D-glyceroyl phosphate + NADH + H+ (R01061, EC 1.2.1.12). Catalysed by glyceraldehyde 3-phosphate dehydrogenase (phosphorylating): AQPE_3440.
Step 7: 3-Phospho-D-glyceroyl phosphate <=> 3-Phospho-D-glycerate. ATP + 3-Phospho-D-glycerate <=> ADP + 3-Phospho-D-glyceroyl phosphate (R01512, EC 2.7.2.3). Catalysed by phosphoglycerate kinase: AQPE_2652.
Step 8: 3-Phospho-D-glycerate <=> 2-Phospho-D-glycerate. 2-Phospho-D-glycerate <=> 3-Phospho-D-glycerate (R01518, EC 5.4.2.12). Catalysed by 2,3-bisphosphoglycerate-independent phosphoglycerate mutase: AQPE_3300; 2,3-bisphosphoglycerate-independent phosphoglycerate mutase: AQPE_0566.
Step 9: 2-Phospho-D-glycerate <=> Phosphoenolpyruvate. 2-Phospho-D-glycerate <=> Phosphoenolpyruvate + H2O (R00658, EC 4.2.1.11). Catalysed by enolase 1/2/3: AQPE_1083.
Step 10: Phosphoenolpyruvate => Pyruvate. ATP + Pyruvate <=> ADP + Phosphoenolpyruvate (R00200, EC 2.7.1.40). Catalysed by pyruvate kinase: AQPE_5020.

[Pyruvate oxidation, pyruvate => acetyl-CoA (module M00307, complete in this genome)]
Step 1: Pyruvate + Thiamin diphosphate => 2-(alpha-Hydroxyethyl)thiamine diphosphate. Reaction R00014. No gene is listed for this step.
Step 2: 2-(alpha-Hydroxyethyl)thiamine diphosphate + Enzyme N6-(lipoyl)lysine => [Dihydrolipoyllysine-residue acetyltransferase] S-acetyldihydrolipoyllysine + Thiamin diphosphate. Reaction R03270. No gene is listed for this step.
Step 3: [Dihydrolipoyllysine-residue acetyltransferase] S-acetyldihydrolipoyllysine <=> Acetyl-CoA + Enzyme N6-(dihydrolipoyl)lysine. Acetyl-CoA + Enzyme N6-(dihydrolipoyl)lysine <=> CoA + [Dihydrolipoyllysine-residue acetyltransferase] S-acetyldihydrolipoyllysine (R02569, EC 2.3.1.12). Catalysed by pyruvate dehydrogenase E2 component (dihydrolipoyllysine-residue acetyltransferase): AQPE_3535, AQPE_3536.
* Alternative to steps 1-3: Pyruvate => Acetyl-CoA. Pyruvate + CoA + NAD+ <=> Acetyl-CoA + CO2 + NADH + H+ (R00209, EC 1.2.1.104). Catalysed by dihydrolipoyl dehydrogenase: AQPE_1388, AQPE_3534; pyruvate dehydrogenase E2 component (dihydrolipoyllysine-residue acetyltransferase): AQPE_3535, AQPE_3536. Alternatively: 2 Reduced ferredoxin + Acetyl-CoA + CO2 + 2 H+ <=> 2 Oxidized ferredoxin + Pyruvate + CoA (R01196, EC 1.2.7.1, 1.2.7.11). Catalysed by 2-oxoglutarate/2-oxoacid ferredoxin oxidoreductase subunit alpha: AQPE_1675, AQPE_3819; 2-oxoglutarate/2-oxoacid ferredoxin oxidoreductase subunit beta: AQPE_1676, AQPE_3818; pyruvate-ferredoxin/flavodoxin oxidoreductase: AQPE_4562. Alternatively: Pyruvate + CoA + Oxidized flavodoxin <=> Acetyl-CoA + CO2 + Reduced flavodoxin (R10866, EC 1.2.8.1). Catalysed by pyruvate-ferredoxin/flavodoxin oxidoreductase: AQPE_4562.
Step 4: Enzyme N6-(dihydrolipoyl)lysine <=> Enzyme N6-(lipoyl)lysine. Enzyme N6-(dihydrolipoyl)lysine + NAD+ <=> Enzyme N6-(lipoyl)lysine + NADH + H+ (R07618, EC 1.8.1.4). Catalysed by dihydrolipoyl dehydrogenase: AQPE_1388, AQPE_3534.

[Further reactions]
* Oxaloacetate => Phosphoenolpyruvate. ATP + Oxaloacetate <=> ADP + Phosphoenolpyruvate + CO2 (R00341, EC 4.1.1.49). Catalysed by phosphoenolpyruvate carboxykinase (ATP): AQPE_5017.
* alpha-D-Glucose <=> beta-D-Glucose (R01602, EC 5.1.3.3). Catalysed by aldose 1-epimerase: AQPE_1020, AQPE_1945, AQPE_4147.
* beta-D-Glucose => beta-D-Glucose 6-phosphate. ATP + beta-D-Glucose <=> ADP + beta-D-Glucose 6-phosphate (R01600, EC 2.7.1.1, 2.7.1.2). Catalysed by hexokinase: AQPE_4485; glucokinase: AQPE_2661.
* alpha-D-Glucose 6-phosphate <=> beta-D-Glucose 6-phosphate (R02739, EC 5.1.3.15, 5.3.1.9). Catalysed by glucose-6-phosphate 1-epimerase: AQPE_2899; glucose-6-phosphate isomerase: AQPE_3509.
* alpha-D-Glucose 6-phosphate <=> beta-D-Fructose 6-phosphate (R02740, EC 5.3.1.9). Catalysed by glucose-6-phosphate isomerase: AQPE_3509.
* D-Fructose 6-phosphate <=> D-Fructose 1,6-bisphosphate. Diphosphate + D-Fructose 6-phosphate <=> Orthophosphate + D-Fructose 1,6-bisphosphate (R00764, EC 2.7.1.90). Catalysed by diphosphate-dependent phosphofructokinase: AQPE_3637; ATP-dependent phosphofructokinase / diphosphate-dependent phosphofructokinase: AQPE_1367.
* Pyruvate <=> Phosphoenolpyruvate. ATP + Pyruvate + Orthophosphate <=> AMP + Phosphoenolpyruvate + Diphosphate (R00206, EC 2.7.9.1). Catalysed by pyruvate, orthophosphate dikinase: AQPE_4479.
* Acetyl-CoA => Acetate. ATP + Acetate + CoA <=> ADP + Acetyl-CoA + Orthophosphate (R00229, EC 6.2.1.13). Catalysed by acetate---CoA ligase (ADP-forming): AQPE_1661.
* Acetate => Acetyl-CoA. ATP + Acetate + CoA <=> AMP + Diphosphate + Acetyl-CoA (R00235, EC 6.2.1.1). Catalysed by acetyl-CoA synthetase: AQPE_0060, AQPE_3362.
* D-Glucose 1-phosphate => alpha-D-Glucose. D-Glucose 1-phosphate + H2O <=> alpha-D-Glucose + Orthophosphate (R00947, EC 3.1.3.10). Catalysed by glucose-1-phosphatase: AQPE_2186.
* D-Glucose 1-phosphate <=> alpha-D-Glucose 6-phosphate (R00959, EC 5.4.2.2). Catalysed by phosphoglucomutase: AQPE_1040.

[Modules complete in this genome]
* Glycolysis, core module involving three-carbon compounds (M00002)
* Glycolysis (Embden-Meyerhof pathway), glucose => pyruvate (M00001)
* Pyruvate oxidation, pyruvate => acetyl-CoA (M00307)
